Protoheme biosynthesis in Chelydra serpentina

Class: Porphyrin-containing compound metabolism. Proteins placed by automatic annotation (unreviewed entries).

Sub-pathway: protoheme from protoporphyrin-IX
Step 1 of 1: protoporphyrin ferrochelatase (EC 4.98.1.1). Genes: ENSCSRG00000003390.1 (A0A8C3RV72)
  heme b + 2 H(+) = protoporphyrin IX + Fe(2+) [RHEA:22584]
